EMBL GEMs Aliivibrio wodanis: Arginine and proline metabolism
Organism: Aliivibrio wodanis
28 reactions and 27 genes.
The model file names no subsystems; reactions are grouped by the subsystem or pathway that their identifiers have in BiGG, VMH, KEGG or MetaCyc, so a group may be only a fragment of its pathway.

reaction | equation | compartment | EC | gene rule | PMID
Acetylornithine deacetylase | N2-Acetyl-L-ornithine + H2O -> Acetate + Ornithine | cytosol | 3.5.1.16 | AWOD_RS01490 [WP_045101096_1] | -
Ornithine carbamoyltransferase | Carbamoyl phosphate + Ornithine <-> L-Citrulline + H+ + Phosphate | cytosol | 2.1.3.3 | argF [WP_045102908_1] | -
Argininosuccinate synthase | L-Aspartate + ATP + L-Citrulline -> AMP + N(omega)-(L-Arginino)succinate + H+ + Diphosphate | cytosol | 6.3.4.5 | AWOD_RS01505 [WP_045101099_1] or AWOD_RS01510 [WP_045101100_1] | -
Argininosuccinate lyase | N(omega)-(L-Arginino)succinate <-> L-Arginine + Fumarate | cytosol | 4.3.2.1 | AWOD_RS01510 [WP_045101100_1] | -
Arginine decarboxylase | L-Arginine + H+ -> Agmatine + CO2 | cytosol | 4.1.1.19 | AWOD_RS18510 [WP_045104172_1] | -
Agmatinase | Agmatine + H2O -> Putrescine + Urea | cytosol | 3.5.3.11 | speB [WP_045104171_1] | -
Arginine succinyltransferase | L-Arginine + Succinyl-CoA -> CoA + H+ + N2-Succinyl-L-arginine | cytosol | 2.3.1.109 | astA [WP_045101119_1] | -
Succinylarginine dihydrolase | 2 H+ + 2 H2O + N2-Succinyl-L-arginine -> CO2 + 2 Ammonium + N2-Succinyl-L-ornithine | cytosol | 3.5.3.23 | AWOD_RS01605 [WP_045101118_1] or astB [WP_045104187_1] | -
Succinylornithine transaminase | 2-Oxoglutarate + N2-Succinyl-L-ornithine -> L-Glutamate + N2-Succinyl-L-glutamate 5-semialdehyde | cytosol | 2.6.1.81 | AWOD_RS01605 [WP_045101118_1] | -
N-acetylglutamate synthase | Acetyl-CoA + L-Glutamate -> N-Acetyl-L-glutamate + CoA + H+ | cytosol | 2.3.1.1 | AWOD_RS03005 [WP_045101352_1] | -
Acetylglutamate kinase | N-Acetyl-L-glutamate + ATP -> N-Acetyl-L-glutamyl 5-phosphate + ADP | cytosol | 2.7.2.8 | argB [WP_045101098_1] | -
N-acetyl-g-glutamyl-phosphate reductase | N-Acetyl-L-glutamate 5-semialdehyde + NADP+ + Phosphate <-> N-Acetyl-L-glutamyl 5-phosphate + H+ + NADPH | cytosol | 1.2.1.38 | AWOD_RS01495 [WP_045101097_1] | -
Acetylornithine transaminase | N2-Acetyl-L-ornithine + 2-Oxoglutarate <-> N-Acetyl-L-glutamate 5-semialdehyde + L-Glutamate | cytosol | 2.6.1.11 | AWOD_RS01605 [WP_045101118_1] | -
N-acetylornithine deacetylase | N-Acetyl-L-glutamate 5-semialdehyde + H2O -> Acetate + L-Glutamate 5-semialdehyde | cytosol | - | AWOD_RS01490 [WP_045101096_1] | -
L-glutamate 5-semialdehyde dehydratase (spontaneous) | L-Glutamate 5-semialdehyde -> 1-Pyrroline-5-carboxylate + H+ + H2O | cytosol | - | none (spontaneous) | -
1-pyrroline-5-carboxylate dehydrogenase | 1-Pyrroline-5-carboxylate + 2 H2O + NAD+ -> L-Glutamate + H+ + NADH | cytosol | 1.5.1.12 | AWOD_RS18470 [WP_045104164_1] | -
Glutamate 5-kinase | ATP + L-Glutamate -> ADP + L-Glutamate 5-phosphate | cytosol | 2.7.2.11 | AWOD_RS03715 [WP_080889780_1] | -
Glutamate-5-semialdehyde dehydrogenase | L-Glutamate 5-phosphate + H+ + NADPH -> L-Glutamate 5-semialdehyde + NADP+ + Phosphate | cytosol | 1.2.1.41 | AWOD_RS03720 [WP_099047761_1] | -
Pyrroline-5-carboxylate reductase | 1-Pyrroline-5-carboxylate + 2 H+ + NADPH -> NADP+ + L-Proline | cytosol | 1.5.1.2 | AWOD_RS11615 [WP_045102888_1] | -
Proline dehydrogenase | FAD + L-Proline -> 1-Pyrroline-5-carboxylate + FADH2 + H+ | cytosol | 1.5.99.8 | AWOD_RS18470 [WP_045104164_1] | -
Succinylglutamic semialdehyde dehydrogenase | H2O + NAD+ + N2-Succinyl-L-glutamate 5-semialdehyde -> 2 H+ + NADH + N2-Succinyl-L-glutamate | cytosol | 1.2.1.71 | astD [WP_045101120_1] | -
Succinylglutamate desuccinylase | H2O + N2-Succinyl-L-glutamate -> L-Glutamate + Succinate | cytosol | 3.5.1.96 | AWOD_RS07345 [WP_045102134_1] | -
Aminopeptidase (pro-gly) | H2O + L-Prolinylglycine -> Glycine + L-Proline | cytosol | - | AWOD_RS03165 [WP_045101383_1] or AWOD_RS03695 [WP_045101482_1] or AWOD_RS07140 [WP_045102098_1] or AWOD_RS11745 [WP_045102902_1] or AWOD_RS13765 [WP_045103382_1] | -
Arginine decarboxylase | L-Arginine + H+ -> Agmatine + CO2 | periplasm | 4.1.1.19 | AWOD_RS18510 [WP_045104172_1] | -
Carbamoyl-phosphate synthase (glutamine-hydrolysing) | 2 ATP + L-Glutamine + H2O + Bicarbonate -> 2 ADP + Carbamoyl phosphate + L-Glutamate + 2 H+ + Phosphate | cytosol | 6.3.5.5 | carB [WP_045102846_1] or AWOD_RS11385 [WP_045102847_1] or (carB [WP_045102846_1] and AWOD_RS11385 [WP_045102847_1]) | -
Succinate-semialdehyde dehydrogenase (NAD) | H2O + NAD+ + Succinic semialdehyde -> 2 H+ + NADH + Succinate | cytosol | 1.2.1.24 | AWOD_RS05845 [WP_045101864_1] | -
Glutathionylspermidine amidase | Glutathionylspermidine + H2O -> Reduced glutathione + Spermidine | cytosol | 3.5.1.-, 3.5.1.78 | AWOD_RS15945 [WP_045103760_1] | -
Glutathionylspermidine synthetase | ATP + Reduced glutathione + Spermidine -> ADP + Glutathionylspermidine + H+ + Phosphate | cytosol | 6.3.1.8, 6.3.1.9 | AWOD_RS15945 [WP_045103760_1] | -

Genes: argB, AWOD_RS03005, AWOD_RS01490, AWOD_RS01605, speB, AWOD_RS01495, AWOD_RS03165, AWOD_RS03695, AWOD_RS07140, AWOD_RS11745, AWOD_RS13765, AWOD_RS18510, AWOD_RS01510, AWOD_RS01505, astA, carB, AWOD_RS11385, AWOD_RS03720, AWOD_RS03715, AWOD_RS15945, argF, AWOD_RS18470, AWOD_RS11615, astB, AWOD_RS07345, astD, AWOD_RS05845